GDP-L-fucose biosynthesis via de novo pathway in Daejeonella rubra

Class: Nucleotide-sugar biosynthesis. Proteins placed by automatic annotation (unreviewed entries).

Sub-pathway: GDP-L-fucose from GDP-alpha-D-mannose
Step 2 of 2: GDP-L-fucose synthase (EC 1.1.1.271). Genes: fcl (SAMN05421813_10835, A0A1G9RKX5)
  GDP-beta-L-fucose + NADP(+) = GDP-4-dehydro-alpha-D-rhamnose + NADPH + H(+) [RHEA:18885]
